A KEGG organism pathway
Organism: Sesamum indicum (sesame) (Eukaryotes > Plants > Eudicots > Sesame family)
Projected from a reference pathway through KEGG orthologs, so not all of it need apply to this organism.

## Reaction sequence 1
Step 1: Geranylgeranyl diphosphate <=> ent-Copalyl diphosphate (R02068, EC 5.5.1.13). Catalysed by ent-copalyl diphosphate synthase: 105163273, 105165295.
Step 2: ent-Copalyl diphosphate => ent-Kaurene. ent-Copalyl diphosphate <=> ent-Kaurene + Diphosphate (R05092, EC 4.2.3.19). Catalysed by ent-kaurene synthase: GA2 (105175114).
Step 3: ent-Kaurene => Kaur-16-en-18-ol. ent-Kaurene + [Reduced NADPH---hemoprotein reductase] + Oxygen <=> Kaur-16-en-18-ol + [Oxidized NADPH---hemoprotein reductase] + H2O (R06291, EC 1.14.14.86). Catalysed by ent-kaurene oxidase: 105159190, 105159193, 105166213.
Step 4: Kaur-16-en-18-ol => Kaur-16-en-18-al. Kaur-16-en-18-ol + [Reduced NADPH---hemoprotein reductase] + Oxygen <=> Kaur-16-en-18-al + [Oxidized NADPH---hemoprotein reductase] + 2 H2O (R06292, EC 1.14.14.86). Catalysed by ent-kaurene oxidase: 105159190, 105159193, 105166213.
Step 5: Kaur-16-en-18-al => Kaur-16-en-18-oic acid. Kaur-16-en-18-al + [Reduced NADPH---hemoprotein reductase] + Oxygen <=> Kaur-16-en-18-oic acid + [Oxidized NADPH---hemoprotein reductase] + H2O (R06293, EC 1.14.14.86). Catalysed by ent-kaurene oxidase: 105159190, 105159193, 105166213.
Step 6: Kaur-16-en-18-oic acid => ent-7alpha-Hydroxykaur-16-en-19-oic acid. Kaur-16-en-18-oic acid + [Reduced NADPH---hemoprotein reductase] + Oxygen <=> ent-7alpha-Hydroxykaur-16-en-19-oic acid + [Oxidized NADPH---hemoprotein reductase] + H2O (R06294, EC 1.14.14.107). Catalysed by ent-kaurenoic acid monooxygenase: 105167146, 105173422.
Step 7: ent-7alpha-Hydroxykaur-16-en-19-oic acid => Gibberellin A12 aldehyde. ent-7alpha-Hydroxykaur-16-en-19-oic acid + [Reduced NADPH---hemoprotein reductase] + Oxygen <=> Gibberellin A12 aldehyde + [Oxidized NADPH---hemoprotein reductase] + 2 H2O (R06295, EC 1.14.14.107). Catalysed by ent-kaurenoic acid monooxygenase: 105167146, 105173422.
Step 8: Gibberellin A12 aldehyde => Gibberellin A12. Gibberellin A12 aldehyde + [Reduced NADPH---hemoprotein reductase] + Oxygen <=> Gibberellin A12 + [Oxidized NADPH---hemoprotein reductase] + H2O (R06297, EC 1.14.14.107). Catalysed by ent-kaurenoic acid monooxygenase: 105167146, 105173422.

## Reaction sequence 2
Step 1: Gibberellin A12 => Gibberellin A15 open lactone. Gibberellin A12 + 2-Oxoglutarate + Oxygen <=> Gibberellin A15 open lactone + Succinate + CO2 (R06322, EC 1.14.11.12). Catalysed by gibberellin-44 dioxygenase: 105160538, 105173204, 105174222, 105177525, 105178059, GA20OX2 (105179243).
Step 2: Gibberellin A15 open lactone => Gibberellin A24. Gibberellin A15 open lactone + 2-Oxoglutarate + Oxygen <=> Gibberellin A24 + Succinate + CO2 + H2O (R06323, EC 1.14.11.12). Catalysed by gibberellin-44 dioxygenase: 105160538, 105173204, 105174222, 105177525, 105178059, GA20OX2.
Step 3: Gibberellin A24 => Gibberellin A9. Gibberellin A24 <=> Gibberellin A9 + CO2 (R06326, EC 1.14.11.12). Catalysed by gibberellin-44 dioxygenase: 105160538, 105173204, 105174222, 105177525, 105178059, GA20OX2.
Step 4: Gibberellin A9 => Gibberellin A4. Gibberellin A9 + 2-Oxoglutarate + Oxygen <=> Gibberellin A4 + Succinate + CO2 (R06336, EC 1.14.11.15). Catalysed by gibberellin 3beta-dioxygenase: 105157564, 105164685.
Step 5: New starting compound: Gibberellin A53 => Gibberellin A44 diacid. Gibberellin A53 + 2-Oxoglutarate + Oxygen <=> Gibberellin A44 diacid + Succinate + CO2 (R05097, EC 1.14.11.12). Catalysed by gibberellin-44 dioxygenase: 105160538, 105173204, 105174222, 105177525, 105178059, GA20OX2.
Step 6: Gibberellin A44 diacid => Gibberellin A19. Gibberellin A44 diacid + 2-Oxoglutarate + Oxygen <=> Gibberellin A19 + Succinate + CO2 + H2O (R03806, EC 1.14.11.12). Catalysed by gibberellin-44 dioxygenase: 105160538, 105173204, 105174222, 105177525, 105178059, GA20OX2.
Step 7: Gibberellin A19 => Gibberellin A20. Gibberellin A19 + 2 2-Oxoglutarate + 2 Oxygen <=> Gibberellin A20 + 3 CO2 + 2 Succinate + H2O (R03807, EC 1.14.11.12). Catalysed by gibberellin-44 dioxygenase: 105160538, 105173204, 105174222, 105177525, 105178059, GA20OX2.
Step 8: Gibberellin A20 => Gibberellin A1. Gibberellin A20 + 2-Oxoglutarate + Oxygen <=> Gibberellin A1 + Succinate + CO2 (R03009, EC 1.14.11.15). Catalysed by gibberellin 3beta-dioxygenase: 105157564, 105164685.

## Further reactions
* ent-7alpha-Hydroxykaur-16-en-19-oic acid => 6beta,7beta-Dihydroxykaurenoic acid. ent-7alpha-Hydroxykaur-16-en-19-oic acid + [Reduced NADPH---hemoprotein reductase] + Oxygen <=> 6beta,7beta-Dihydroxykaurenoic acid + [Oxidized NADPH---hemoprotein reductase] + H2O (R06296, EC 1.14.14.107). Catalysed by ent-kaurenoic acid monooxygenase: 105167146, 105173422.
* Gibberellin A4 => Gibberellin A34. Gibberellin A4 + 2-Oxoglutarate + Oxygen <=> Gibberellin A34 + Succinate + CO2 (R06338, EC 1.14.11.13). Catalysed by gibberellin 2beta-dioxygenase: LOC105155696 (105155696), LOC105156310 (105156310), LOC105163016 (105163016), LOC105165523 (105165523), LOC105167292 (105167292), LOC105167967 (105167967), GA2OX8 (105175382), LOC105175712 (105175712), LOC105176874 (105176874), LOC105178859 (105178859).
* Gibberellin A34 <=> Gibberellin A34-catabolite (R06342, EC 1.14.11.13). Catalysed by gibberellin 2beta-dioxygenase: LOC105155696, LOC105156310, LOC105163016, LOC105165523, LOC105167292, LOC105167967, GA2OX8, LOC105175712, LOC105176874, LOC105178859.
* Gibberellin A1 => Gibberellin A8. Gibberellin A1 + 2-Oxoglutarate + Oxygen <=> Gibberellin A8 + Succinate + CO2 (R03008, EC 1.14.11.13). Catalysed by gibberellin 2beta-dioxygenase: LOC105155696, LOC105156310, LOC105163016, LOC105165523, LOC105167292, LOC105167967, GA2OX8, LOC105175712, LOC105176874, LOC105178859.
* Gibberellin A8 <=> Gibberellin A8-catabolite (R06345, EC 1.14.11.13). Catalysed by gibberellin 2beta-dioxygenase: LOC105155696, LOC105156310, LOC105163016, LOC105165523, LOC105167292, LOC105167967, GA2OX8, LOC105175712, LOC105176874, LOC105178859.
* Gibberellin A20 => Gibberellin A29. Gibberellin A20 + 2-Oxoglutarate + Oxygen <=> Gibberellin A29 + Succinate + CO2 (R03809, EC 1.14.11.13). Catalysed by gibberellin 2beta-dioxygenase: LOC105155696, LOC105156310, LOC105163016, LOC105165523, LOC105167292, LOC105167967, GA2OX8, LOC105175712, LOC105176874, LOC105178859.
* Gibberellin A29 <=> Gibberellin A29-catabolite (R06344, EC 1.14.11.13). Catalysed by gibberellin 2beta-dioxygenase: LOC105155696, LOC105156310, LOC105163016, LOC105165523, LOC105167292, LOC105167967, GA2OX8, LOC105175712, LOC105176874, LOC105178859.
* Gibberellin A9 => Gibberellin A51. Gibberellin A9 + 2-Oxoglutarate + Oxygen <=> Gibberellin A51 + Succinate + CO2 (R06337, EC 1.14.11.13). Catalysed by gibberellin 2beta-dioxygenase: LOC105155696, LOC105156310, LOC105163016, LOC105165523, LOC105167292, LOC105167967, GA2OX8, LOC105175712, LOC105176874, LOC105178859.
* Gibberellin A51 <=> Gibberellin A51-catabolite (R06343, EC 1.14.11.13). Catalysed by gibberellin 2beta-dioxygenase: LOC105155696, LOC105156310, LOC105163016, LOC105165523, LOC105167292, LOC105167967, GA2OX8, LOC105175712, LOC105176874, LOC105178859.

## Compounds on the reference map, across all species
L-Phenylalanine; Geranylgeranyl diphosphate; Gibberellin A1; Casbene; Gibberellin A3; Gibberellin A19; Gibberellin A20; Gibberellin A8; Pimaradiene; Abietate; Aphidicolin; ent-Copalyl diphosphate; ent-Kaurene; Aconitine; Veatchine; Gibberellin A12 aldehyde; Gibberellin A53; Gibberellin A44 diacid; Gibberellin A29; Paclitaxel; Ginkgolide A; Ferruginol; Geranylgeraniol; Isopimaric acid; Pisiferic acid; Sclareol; Stevioside; 10-Deacetylbaccatin III; Gibberellin A14 aldehyde; Gibberellin A51-catabolite; Gibberellin A29-catabolite; Gibberellin A12; Gibberellin A14; Gibberellin A37 open lactone; Gibberellin A15 open lactone; Gibberellin A24; Gibberellin A36; Gibberellin A9; Gibberellin A4; Gibberellin A51; 2,3-Dehydro-gibberellin A9; Gibberellin A7; Gibberellin A34; Gibberellin A34-catabolite; Gibberellin A8-catabolite; Gibberellin A5; Kaur-16-en-18-ol; Kaur-16-en-18-al; Kaur-16-en-18-oic acid; ent-7alpha-Hydroxykaur-16-en-19-oic acid; 6beta,7beta-Dihydroxykaurenoic acid; (+)-Sandaracopimaradiene; (-)-Abietadiene; Levopimaradiene; Neoabietadiene; Palustradiene; Abietinol; Levopimarinol; Neoabietinol; Neoabietal; Levopimarinal; Abietal; Levopimaric acid; Neoabietic acid; Aphidicolan-16beta-ol; Cembrene; Taxa-4(5),11(12)-diene; Taxa-4(20),11(12)-dien-5alpha-ol; Taxa-4(20),11(12)-dien-5alpha-yl acetate; Taxa-4(20),11(12)-dien-5alpha-acetoxy-10beta-ol; Baccatin III; Copalyl diphosphate; 9alpha-Copalyl diphosphate; Gibberellin A53 aldehyde; Palustric acid; Plaunotol; 3'-N-Debenzoyl-2'-deoxytaxol; 3'-N-Debenzoyltaxol; beta-Phenylalanoyl-CoA; Momilactone A; 3beta-Hydroxy-9beta-pimara-7,15-diene-19,6beta-olide; Isopimara-7,15-diene; Palustradienol; Palustradienal; Isopimaradienol; Isopimaradienal; Stemar-13-ene; Stemod-13(17)-ene; 9beta-Pimara-7,15-diene; ent-Cassa-12,15-diene; ent-Pimara-8(14),15-diene; Fusicocca-2,10(14)-diene; Phyllocladan-16alpha-ol; ent-Isokaurene; ent-2alpha-Hydroxyisokaurene; 9beta-Pimara-7,15-dien-19-oate; ent-11beta-Hydroxycassa-12,15-diene; 10beta,14beta-Dihydroxytaxa-4(20),11-dien-5alpha-yl acetate; (13E)-Labda-7,13-dien-15-ol; (12E)-9alpha-Labda-8(17),12,14-triene; syn-Stemoden-19-oate; Copal-8-ol diphosphate; cis-Abienol; L-beta-Phenylalanine; (E,E)-Geranyllinalool; (E,E)-4,8,12-Trimethyltrideca-1,3,7,11-tetraene; Miltiradiene; Abieta-8,11,13-triene; ent-Sandaracopimaradien-3beta-ol; Oryzalexin E; Oryzalexin D; ent-8alpha-Hydroxylabd-13-en-15-yl diphosphate; Nezukol; ent-13-epi-Manoyl oxide; (-)-Kolavenyl diphosphate; 11-Hydroxyferruginol; Carnosic acid; Salviol; Sugiol; 11-Hydroxysugiol; 11,20-Dihydroxysugiol; 9beta-Pimara-7,15-diene-3beta-ol; ent-3beta-Hydroxycassa-12,15-dien-2-one; 11,20-Dihydroxyferruginol; ent-2alpha,3alpha-Dihydroxyisokaurene; 5,20-Epoxytaxa-11-en-4alpha-yl acetate; 10-Deacetyl-1-deoxybaccatin III; 5,20-Epoxy-9alpha-hydroxytaxa-11-en-4alpha-yl acetate; 5,20-Epoxy-9-oxotaxa-11-en-4alpha-yl acetate

The pathway described above: Diterpenoid biosynthesis - Sesamum indicum (sesame)
KEGG pathway sind00904
Class: Metabolism > Metabolism of terpenoids and polyketides

## Modules complete in this genome
* Gibberellin A12 biosynthesis, plants, GAPP => GA12 (M00927)
* Gibberellin A4/A1 biosynthesis, plants, GA12/GA53 => GA4/GA1 (M00928)

## Related pathways
* Phenylalanine, tyrosine and tryptophan biosynthesis; Terpenoid backbone biosynthesis
